One subsystem of AGORA2 Anaerococcus vaginalis ATCC 51170, a genome-scale metabolic model of Anaerococcus vaginalis ATCC 51170, version 2.01: 12 reactions and 9 genes.

1. NAD Kinase, EC 2.7.1.23
   ATP + Nicotinamide adenine dinucleotide -> ADP + proton + Nicotinamide adenine dinucleotide phosphate  (cytosol)
   Genes: g.2788.peg.1507

2. NAD kinase (dTTP), EC 2.7.1.23
   dTTP + Nicotinamide adenine dinucleotide -> dTDP + proton + Nicotinamide adenine dinucleotide phosphate  (cytosol)
   Genes: g.2788.peg.1507

3. nicotinamide-nucleotide adenylyltransferase, EC 2.7.7.1, 2.7.7.18
   ATP + proton + NMN -> Nicotinamide adenine dinucleotide + Diphosphate  (cytosol)
   Genes: g.2788.peg.353

4. NMN phosphatase, EC 3.1.3.2
   ADP + proton + NMN -> ATP + N-Ribosylnicotinamide  (cytosol)
   Genes: g.2788.peg.729

5. Purine-Nucleoside Phosphorylase, EC 2.4.2.-, 2.4.2.1
   hydrogenphosphate + N-Ribosylnicotinamide <-> proton + Nicotinamide + alpha-D-Ribose 1-phosphate  (cytosol)
   Genes: g.2788.peg.549

6. nicotinamidase, EC 3.5.1.19
   Water + Nicotinamide -> Nicotinate + Ammonium  (cytosol)
   Genes: g.2788.peg.1466

7. NAPRTase, EC 2.4.2.11
   proton + Nicotinate + 5-Phospho-alpha-D-ribose 1-diphosphate -> Nicotinate D-ribonucleotide + Diphosphate  (cytosol)
   Genes: g.2788.peg.179

8. Nicotinate-Nucleotide Adenylyltransferase, EC 2.7.7.1, 2.7.7.18
   ATP + proton + Nicotinate D-ribonucleotide -> Deamino-NAD+ + Diphosphate  (cytosol)
   Genes: 655811.4.108.peg

9. NAD synthase (nh3), EC 6.3.1.5, 6.3.5.1
   ATP + Deamino-NAD+ + Ammonium -> AMP + proton + Nicotinamide adenine dinucleotide + Diphosphate  (cytosol)
   Genes: 655811.4.1331.peg

10. NAD Synthase (Glutamine-Hydrolysing), EC 6.3.5.1
   ATP + Deamino-NAD+ + L-glutamine + Water -> AMP + L-glutamate + proton + Nicotinamide adenine dinucleotide + Diphosphate  (cytosol)
   Genes: g.2788.peg.45

11. Nicotinate-nucleotide dimethylbenzimidazole phosphoribosyltransferase, EC 2.4.2.21
   5,6-Dimethylbenzimidazole + Nicotinate D-ribonucleotide -> N1-(5-Phospho-alpha-D-ribosyl)-5,6-dimethylbenzimidazole + proton + Nicotinate  (cytosol)

12. nucleotide phosphatase, EC 2.4.2.1
   proton + Nicotinate + alpha-D-Ribose 1-phosphate <-> Nicotinate D-ribonucleoside + hydrogenphosphate  (cytosol)
   Genes: g.2788.peg.549

Subsystem: NAD metabolism